A KEGG organism pathway
Organism: Strongylocentrotus purpuratus (purple sea urchin) (Eukaryotes > Animals > other Deuterostomes > Echinoderms)
Projected from a reference pathway through KEGG orthologs, so not all of it need apply to this organism.

## Reactions
- 1D-myo-Inositol 3-phosphate => myo-Inositol. 1D-myo-Inositol 3-phosphate + H2O <=> myo-Inositol + Orthophosphate (R01187, EC 3.1.3.25). Catalysed by myo-inositol-1(or 4)-monophosphatase: 100891888, 115918378.
- myo-Inositol + CDP-diacylglycerol => 1-Phosphatidyl-D-myo-inositol. CDP-diacylglycerol + myo-Inositol <=> CMP + 1-Phosphatidyl-D-myo-inositol (R01802, EC 2.7.8.11). Catalysed by CDP-diacylglycerol--inositol 3-phosphatidyltransferase: cdipt (593468).
- 1-Phosphatidyl-D-myo-inositol => 1,2-Diacyl-sn-glycerol + Inositol 1-phosphate. 1-Phosphatidyl-D-myo-inositol + H2O <=> Inositol 1-phosphate + 1,2-Diacyl-sn-glycerol (R03332, EC 3.1.4.11). Catalysed by phosphatidylinositol phospholipase C, gamma-1: 579102, 583807; phosphatidylinositol phospholipase C, delta: plcd (100891267); phosphatidylinositol phospholipase C, beta: 100888919, plcb4 (587412); phosphatidylinositol phospholipase C, epsilon: plce1 (592193).
- Inositol 1-phosphate => myo-Inositol. Inositol 1-phosphate + H2O <=> myo-Inositol + Orthophosphate (R01185, EC 3.1.3.25). Catalysed by myo-inositol-1(or 4)-monophosphatase: 100891888, 115918378.
- 1,2-Diacyl-sn-glycerol => Phosphatidate. ATP + 1,2-Diacyl-sn-glycerol <=> ADP + Phosphatidate (R02240, EC 2.7.1.107). Catalysed by diacylglycerol kinase (ATP): dgkq (105445671), dgkb (580494), 591406, 765159.
- Phosphatidate => CDP-diacylglycerol. CTP + Phosphatidate <=> Diphosphate + CDP-diacylglycerol (R01799, EC 2.7.7.41). Catalysed by phosphatidate cytidylyltransferase: 115921647, 590057.
- 1-Phosphatidyl-D-myo-inositol => 1-Phosphatidyl-1D-myo-inositol 4-phosphate. ATP + 1-Phosphatidyl-D-myo-inositol <=> ADP + 1-Phosphatidyl-1D-myo-inositol 4-phosphate (R03361, EC 2.7.1.67). Catalysed by phosphatidylinositol 4-kinase A: 105445366, 590935; phosphatidylinositol 4-kinase type 2: 576348; phosphatidylinositol 4-kinase B: pi4kb (100891136).
- 1-Phosphatidyl-1D-myo-inositol 4-phosphate => 1-Phosphatidyl-D-myo-inositol 4,5-bisphosphate. ATP + 1-Phosphatidyl-1D-myo-inositol 4-phosphate <=> ADP + 1-Phosphatidyl-D-myo-inositol 4,5-bisphosphate (R03469, EC 2.7.1.68). Catalysed by 1-phosphatidylinositol-4-phosphate 5-kinase: 579944.
- 1-Phosphatidyl-D-myo-inositol 4,5-bisphosphate => D-myo-Inositol 1,4,5-trisphosphate + 1,2-Diacyl-sn-glycerol. 1-Phosphatidyl-D-myo-inositol 4,5-bisphosphate + H2O <=> D-myo-Inositol 1,4,5-trisphosphate + 1,2-Diacyl-sn-glycerol (R03435, EC 3.1.4.11). Catalysed by phosphatidylinositol phospholipase C, gamma-1: 579102, 583807; phosphatidylinositol phospholipase C, delta: plcd; phosphatidylinositol phospholipase C, beta: 100888919, plcb4; phosphatidylinositol phospholipase C, epsilon: plce1.
- D-myo-Inositol 1,4,5-trisphosphate => 1D-myo-Inositol 1,4-bisphosphate. D-myo-Inositol 1,4,5-trisphosphate + H2O <=> 1D-myo-Inositol 1,4-bisphosphate + Orthophosphate (R03394, EC 3.1.3.56). Catalysed by inositol polyphosphate 5-phosphatase INPP5A: inpp5a (576800).
- 1D-myo-Inositol 1,4-bisphosphate => myo-Inositol 4-phosphate. 1D-myo-Inositol 1,3,4-trisphosphate + H2O <=> D-myo-Inositol 3,4-bisphosphate + Orthophosphate (R03427, EC 3.1.3.57). Catalysed by inositol polyphosphate 1-phosphatase: inpp1 (584178).
- myo-Inositol 4-phosphate => myo-Inositol. myo-Inositol 4-phosphate + H2O <=> myo-Inositol + Orthophosphate (R01186, EC 3.1.3.25). Catalysed by myo-inositol-1(or 4)-monophosphatase: 100891888, 115918378.
- D-myo-Inositol 1,4,5-trisphosphate => 1D-myo-Inositol 1,3,4,5-tetrakisphosphate. ATP + D-myo-Inositol 1,4,5-trisphosphate <=> ADP + 1D-myo-Inositol 1,3,4,5-tetrakisphosphate (R03433, EC 2.7.1.127). Catalysed by 1D-myo-inositol-triphosphate 3-kinase: 590949.
- 1D-myo-Inositol 1,3,4,5-tetrakisphosphate => 1D-myo-Inositol 1,3,4-trisphosphate. 1D-myo-Inositol 1,3,4,5-tetrakisphosphate + H2O <=> 1D-myo-Inositol 1,3,4-trisphosphate + Orthophosphate (R03430, EC 3.1.3.56). Catalysed by inositol polyphosphate 5-phosphatase INPP5A: inpp5a.
- 1D-myo-Inositol 1,3,4-trisphosphate => D-myo-Inositol 3,4-bisphosphate. 1D-myo-Inositol 1,4-bisphosphate + H2O <=> myo-Inositol 4-phosphate + Orthophosphate (R03393, EC 3.1.3.57). Catalysed by inositol polyphosphate 1-phosphatase: inpp1.
- 1D-myo-Inositol 1,3,4-trisphosphate => 1D-myo-Inositol 1,3,4,6-tetrakisphosphate. ATP + 1D-myo-Inositol 1,3,4-trisphosphate <=> ADP + 1D-myo-Inositol 1,3,4,6-tetrakisphosphate (R03429, EC 2.7.1.159). Catalysed by inositol-1,3,4-trisphosphate 5/6-kinase / inositol-tetrakisphosphate 1-kinase: itpk1 (580408).
- 1D-myo-Inositol 1,3,4,6-tetrakisphosphate => 1D-myo-Inositol 1,3,4,5,6-pentakisphosphate. ATP + 1D-myo-Inositol 1,3,4,6-tetrakisphosphate <=> ADP + 1D-myo-Inositol 1,3,4,5,6-pentakisphosphate (R03478, EC 2.7.1.140). Catalysed by inositol-polyphosphate multikinase: ipmk (576026).
- 1D-myo-Inositol 1,3,4,5,6-pentakisphosphate => Phytic acid. Phytic acid + ADP <=> 1D-myo-Inositol 1,3,4,5,6-pentakisphosphate + ATP (R05202, EC 2.7.1.158). Catalysed by inositol-pentakisphosphate 2-kinase: ippk (100890290).
- Phytic acid => 1-Diphosinositol pentakisphosphate. ATP + Phytic acid <=> ADP + 1-Diphosinositol pentakisphosphate (R05799, EC 2.7.4.24). Catalysed by inositol-hexakisphosphate/diphosphoinositol-pentakisphosphate 1-kinase: 574572.
- 1-Diphosinositol pentakisphosphate => 1D-myo-Inositol 1,5-bis(diphosphate) 2,3,4,6-tetrakisphosphate. ATP + 1-Diphosinositol pentakisphosphate <=> ADP + 1D-myo-Inositol 1,5-bis(diphosphate) 2,3,4,6-tetrakisphosphate (R10548, EC 2.7.4.21). Catalysed by inositol-hexakisphosphate 5-kinase: 115929459, 585505.
- Phytic acid => 5-PP-InsP5. ATP + Phytic acid <=> ADP + 5-PP-InsP5 (R09087, EC 2.7.4.21). Catalysed by inositol-hexakisphosphate 5-kinase: 115929459, 585505.
- 5-PP-InsP5 => 1D-myo-Inositol 1,5-bis(diphosphate) 2,3,4,6-tetrakisphosphate. ATP + 5-PP-InsP5 <=> ADP + 1D-myo-Inositol 1,5-bis(diphosphate) 2,3,4,6-tetrakisphosphate (R08964, EC 2.7.4.24). Catalysed by inositol-hexakisphosphate/diphosphoinositol-pentakisphosphate 1-kinase: 574572.
- 1D-myo-Inositol 1,3,4-trisphosphate => D-myo-Inositol 1,3-bisphosphate. 1D-myo-Inositol 1,3,4-trisphosphate + H2O <=> D-myo-Inositol 1,3-bisphosphate + Orthophosphate (R10950, EC 3.1.3.66). Catalysed by inositol polyphosphate-4-phosphatase: 579262.
- 1D-myo-Inositol 1,3,4,5-tetrakisphosphate => 1D-myo-Inositol 1,3,4,5,6-pentakisphosphate. ATP + 1D-myo-Inositol 1,3,4,5-tetrakisphosphate <=> ADP + 1D-myo-Inositol 1,3,4,5,6-pentakisphosphate (R10953, EC 2.7.1.151). Catalysed by inositol-polyphosphate multikinase: ipmk.
- D-myo-Inositol 1,4,5-trisphosphate => 1D-myo-Inositol 1,4,5,6-tetrakisphosphate. ATP + D-myo-Inositol 1,4,5-trisphosphate <=> ADP + 1D-myo-Inositol 1,4,5,6-tetrakisphosphate (R05800, EC 2.7.1.151). Catalysed by inositol-polyphosphate multikinase: ipmk.
- 1D-myo-Inositol 1,4,5,6-tetrakisphosphate => 1D-myo-Inositol 1,3,4,5,6-pentakisphosphate. ATP + 1D-myo-Inositol 1,4,5,6-tetrakisphosphate <=> ADP + 1D-myo-Inositol 1,3,4,5,6-pentakisphosphate (R05801, EC 2.7.1.151). Catalysed by inositol-polyphosphate multikinase: ipmk.
- 1-Phosphatidyl-D-myo-inositol 4,5-bisphosphate => 1-Phosphatidyl-1D-myo-inositol 4-phosphate. 1-Phosphatidyl-D-myo-inositol 4,5-bisphosphate + H2O <=> 1-Phosphatidyl-1D-myo-inositol 4-phosphate + Orthophosphate (R04404, EC 3.1.3.36). Catalysed by inositol polyphosphate 5-phosphatase INPP5B/F: 592451; inositol polyphosphate 5-phosphatase INPP5E: 105437790, 115929246, 592337; synaptojanin: synj1 (579866).
- 1-Phosphatidyl-1D-myo-inositol 4-phosphate => 1-Phosphatidyl-1D-myo-inositol 3,4-bisphosphate. ATP + 1-Phosphatidyl-1D-myo-inositol 4-phosphate <=> ADP + 1-Phosphatidyl-1D-myo-inositol 3,4-bisphosphate (R05795, EC 2.7.1.154). Catalysed by phosphatidylinositol-4-phosphate 3-kinase: 586734; phosphoinositide-3-kinase regulatory subunit alpha/beta/delta: 588766.
- 1-Phosphatidyl-1D-myo-inositol 3,4-bisphosphate => 1-Phosphatidyl-1D-myo-inositol 3-phosphate. D-myo-Inositol 3,4-bisphosphate + H2O <=> 1D-myo-Inositol 3-phosphate + Orthophosphate (R04372, EC 3.1.3.66). Catalysed by inositol polyphosphate-4-phosphatase: 579262.
- 1-Phosphatidyl-1D-myo-inositol 3-phosphate => 1-Phosphatidyl-D-myo-inositol. 1-Phosphatidyl-1D-myo-inositol 3-phosphate + H2O <=> 1-Phosphatidyl-D-myo-inositol + Orthophosphate (R03363, EC 3.1.3.67). Catalysed by phosphatidylinositol-3,4,5-trisphosphate 3-phosphatase and dual-specificity protein phosphatase PTEN: 115918458, 115921675, 590938, 591554.
- 1-Phosphatidyl-D-myo-inositol => 1-Phosphatidyl-1D-myo-inositol 3-phosphate. ATP + 1-Phosphatidyl-D-myo-inositol <=> ADP + 1-Phosphatidyl-1D-myo-inositol 3-phosphate (R03362, EC 2.7.1.137, 2.7.1.154). Catalysed by phosphatidylinositol 3-kinase: pik3c3 (591736); phosphatidylinositol-4-phosphate 3-kinase: 586734; phosphoinositide-3-kinase regulatory subunit alpha/beta/delta: 588766.
- 1-Phosphatidyl-1D-myo-inositol 3-phosphate => 1-Phosphatidyl-1D-myo-inositol 3,5-bisphosphate. ATP + 1-Phosphatidyl-1D-myo-inositol 3-phosphate <=> ADP + 1-Phosphatidyl-1D-myo-inositol 3,5-bisphosphate (R05802, EC 2.7.1.150). Catalysed by 1-phosphatidylinositol-3-phosphate 5-kinase: 579692.
- 1-Phosphatidyl-1D-myo-inositol 3,5-bisphosphate => 1-Phosphatidyl-1D-myo-inositol 5-phosphate. 1-Phosphatidyl-1D-myo-inositol 3,5-bisphosphate + H2O <=> 1-Phosphatidyl-1D-myo-inositol 5-phosphate + Orthophosphate (R10928, EC 3.1.3.95). Catalysed by myotubularin-related protein 1/2: 583980; myotubularin-related protein 3/4: 585727; myotubularin-related protein 6/7/8: 585290; myotubularin-related protein 14: 115919259, 577354.
- 1-Phosphatidyl-1D-myo-inositol 5-phosphate => 1-Phosphatidyl-D-myo-inositol 4,5-bisphosphate. ATP + 1-Phosphatidyl-1D-myo-inositol 5-phosphate <=> ADP + 1-Phosphatidyl-D-myo-inositol 4,5-bisphosphate (R05803, EC 2.7.1.149). Catalysed by 1-phosphatidylinositol-5-phosphate 4-kinase: 115919933, 580595.
- 1-Phosphatidyl-D-myo-inositol 4,5-bisphosphate => Phosphatidylinositol-3,4,5-trisphosphate. ATP + 1-Phosphatidyl-D-myo-inositol 4,5-bisphosphate <=> ADP + Phosphatidylinositol-3,4,5-trisphosphate (R04545, EC 2.7.1.153). Catalysed by phosphatidylinositol-4,5-bisphosphate 3-kinase catalytic subunit alpha/beta/delta: 588097, pik3ca (754280); phosphoinositide-3-kinase regulatory subunit alpha/beta/delta: 588766.
- Phosphatidylinositol-3,4,5-trisphosphate => 1-Phosphatidyl-D-myo-inositol 4,5-bisphosphate. Phosphatidylinositol-3,4,5-trisphosphate + H2O <=> 1-Phosphatidyl-D-myo-inositol 4,5-bisphosphate + Orthophosphate (R04513, EC 3.1.3.67). Catalysed by phosphatidylinositol-3,4,5-trisphosphate 3-phosphatase and dual-specificity protein phosphatase PTEN: 115918458, 115921675, 590938, 591554.
- 1-Phosphatidyl-D-myo-inositol 4,5-bisphosphate => 1-Phosphatidyl-1D-myo-inositol 5-phosphate. 1-Phosphatidyl-D-myo-inositol 4,5-bisphosphate + H2O <=> 1-Phosphatidyl-1D-myo-inositol 5-phosphate + Orthophosphate (R08981, EC 3.1.3.78). Catalysed by phosphatidylinositol-4,5-bisphosphate 4-phosphatase: 588430.
- Phosphatidylinositol-3,4,5-trisphosphate => 1-Phosphatidyl-1D-myo-inositol 3,4-bisphosphate. Phosphatidylinositol-3,4,5-trisphosphate + H2O <=> 1-Phosphatidyl-1D-myo-inositol 3,4-bisphosphate + Orthophosphate (R09827, EC 3.1.3.36, 3.1.3.86). Catalysed by inositol polyphosphate 5-phosphatase INPP5B/F: 592451; phosphatidylinositol-3,4,5-trisphosphate 5-phosphatase 2: 584901, 757115; inositol polyphosphate 5-phosphatase INPP5E: 105437790, 115929246, 592337; synaptojanin: synj1.
- 1-Phosphatidyl-1D-myo-inositol 4-phosphate => 1,2-Diacyl-sn-glycerol + 1D-myo-Inositol 1,4-bisphosphate. 1-Phosphatidyl-1D-myo-inositol 4-phosphate + H2O <=> 1D-myo-Inositol 1,4-bisphosphate + 1,2-Diacyl-sn-glycerol (R10952, EC 3.1.4.11). Catalysed by phosphatidylinositol phospholipase C, gamma-1: 579102, 583807; phosphatidylinositol phospholipase C, delta: plcd; phosphatidylinositol phospholipase C, beta: 100888919, plcb4; phosphatidylinositol phospholipase C, epsilon: plce1.
- 1-Phosphatidyl-1D-myo-inositol 4-phosphate => 1-Phosphatidyl-D-myo-inositol. 1-Phosphatidyl-1D-myo-inositol 4-phosphate + H2O <=> 1-Phosphatidyl-D-myo-inositol + Orthophosphate (R11680, EC 3.1.3.-). Catalysed by phosphatidylinositol 4-phosphatase: sacm1l (100892512); phosphatidylinositol 4-phosphatase: 100893290, 115918665, 115927259.
- 1-Phosphatidyl-D-myo-inositol => 1-Phosphatidyl-1D-myo-inositol 5-phosphate. ATP + 1-Phosphatidyl-D-myo-inositol <=> ADP + 1-Phosphatidyl-1D-myo-inositol 5-phosphate (R10951, EC 2.7.1.150). Catalysed by 1-phosphatidylinositol-3-phosphate 5-kinase: 579692.

## Other genes on the map
- bpnt2 (587547): inositol monophosphatase 3 [K15759; EC 3.1.3.7]
- itpr1 (594527): inositol 1,4,5-trisphosphate receptor isoform X1 [K04958]
- 754681: protein kinase C [K02677; EC 2.7.11.13]
- 100888959: calcium-binding protein SPEC 2A [K02183]
- 100891445: calmodulin [K02183]
- 100893488: calcium-binding protein SPEC 2C [K02183]
- 100894116: calmodulin [K02183]
- 105443934: calmodulin-A [K02183]
- 105446486: calmodulin-like [K02183]
- 115919057: calmodulin-like [K02183]
- 115919097: calmodulin-like [K02183]
- 115919918: calmodulin-alpha-like [K02183]
- 115924515: neo-calmodulin-like [K02183]
- 115926754: calcium-binding protein SPEC 2D [K02183]
- 115929540: calmodulin-like [K02183]
- 115929580: calcium-binding protein SPEC 1A-like [K02183]
- 115929586: calcium-binding protein SPEC 2D-like [K02183]
- 115929677: calmodulin-like [K02183]
- 115929693: calmodulin-alpha-like [K02183]
- SPEC1 (373443): calcium-binding protein SPEC 1A [K02183]
- spec2c (373447): calcium-binding protein SPEC 2C [K02183]
- spec2d (373453): calcium-binding protein SPEC 2D [K02183]
- 575365: calmodulin [K02183]
- 575430: calmodulin [K02183]
- 576460: calmodulin-like protein 4 [K02183]
- 579610: neo-calmodulin [K02183]
- 580400: calmodulin-alpha-like [K02183]
- 584132: calmodulin-A [K02183]
- 585042: calmodulin-2/4 [K02183]
- 585084: calmodulin-beta [K02183]
- 585870: calcium-binding protein SPEC 1A [K02183]
- 585888: calmodulin-alpha [K02183]
- 588327: calmodulin-alpha [K02183]
- 591003: calmodulin isoform X1 [K02183]
- 591437: calmodulin-beta [K02183]
- 591984: calmodulin [K02183]
- 591992: calcium-binding protein SPEC 2D [K02183]
- 593629: neo-calmodulin [K02183]
- 762878: calcium-binding protein SPEC 2D [K02183]

Name of this pathway: Phosphatidylinositol signaling system - Strongylocentrotus purpuratus (purple sea urchin)
KEGG pathway spu04070
Class: Environmental Information Processing > Signal transduction
